Organism: Streptomyces angustmyceticus. Proteins placed by automatic annotation (unreviewed entries).

Member: ribonucleoside-diphosphate reductase (EC 1.17.4.1). Genes: San01_29940 (A0A5J4L814), nrdB (San01_29930, A0A5J4LGA1)
  a 2'-deoxyribonucleoside 5'-diphosphate + [thioredoxin]-disulfide + H2O = a ribonucleoside 5'-diphosphate + [thioredoxin]-dithiol [RHEA:23252]

Pathway: DNA replication (genetic information processing) in Streptomyces angustmyceticus.
